Phospholipid metabolism in Adlercreutzia hattorii

Class: Lipid metabolism. Proteins placed by automatic annotation (unreviewed entries).

Member: acyl phosphate:glycerol-3-phosphate acyltransferase (EC 2.3.1.275). Genes: plsY (ADCFC_13900, A0A6F8SL44)
  an acyl phosphate + sn-glycerol 3-phosphate = a 1-acyl-sn-glycero-3-phosphate + phosphate [RHEA:34075]
Member: phosphate acyltransferase (EC 2.3.1.274). Genes: plsX (ADCFC_13710, A0A6F8SLB2)
  a fatty acyl-[ACP] + phosphate = an acyl phosphate + holo-[ACP] [RHEA:42292]
Other members. Genes: ADCFC_11560 (A0A6F8SK22), pgsA (ADCFC_11970, A0A6F8SKK2)
